Lipid IV(A) biosynthesis in Celeribacter halophilus

Class: Glycolipid biosynthesis. Proteins placed by automatic annotation (unreviewed entries).

Sub-pathway: lipid IV(A) from (3R)-3-hydroxytetradecanoyl-[acyl-carrier-protein] and UDP-N-acetyl-alpha-D-glucosamine
Step 1 of 6: acyl-[acyl-carrier-protein]--UDP-N-acetylglucosamine O-acyltransferase (EC 2.3.1.129). Genes: lpxA (SAMN04488138_108121, A0A1I3TFP6)
  a (3R)-hydroxyacyl-[ACP] + UDP-N-acetyl-alpha-D-glucosamine = a UDP-3-O-[(3R)-3-hydroxyacyl]-N-acetyl-alpha-D-glucosamine + holo-[ACP] [RHEA:67812]
Step 2 of 6: UDP-3-O-acyl-N-acetylglucosamine deacetylase (EC 3.5.1.108). Genes: lpxC (SAMN04488138_1165, A0A1I3VJR8)
  a UDP-3-O-[(3R)-3-hydroxyacyl]-N-acetyl-alpha-D-glucosamine + H2O = a UDP-3-O-[(3R)-3-hydroxyacyl]-alpha-D-glucosamine + acetate [RHEA:67816]
Step 6 of 6: tetraacyldisaccharide 4'-kinase (EC 2.7.1.130). Genes: lpxK (SAMN04488138_107190, A0A1I3T2U0)
  a lipid A disaccharide + ATP = a lipid IVA + ADP + H(+) [RHEA:67840]
